Histidine metabolism in Salinarchaeum sp. Harcht-Bsk1
Subsystem of KBase model GCF_000403645.1, a genome-scale metabolic model of Salinarchaeum sp. Harcht-Bsk1. It holds 11 reactions and 13 genes.
The model file names no subsystems; reactions are grouped by the subsystem or pathway that their identifiers have in BiGG, VMH, KEGG or MetaCyc, so a group may be only a fragment of its pathway.

reaction | equation | compartment | EC | gene rule | PMID
5-Amino-2-oxopentanoate:2-oxoglutarate aminotransferase | 2-Oxoglutarate + L-histidinol-phosphate <=> L-Glutamate + imidazole acetol-phosphate | cytosol | 2.6.1.9 | hisC | -
1-(5-phospho-D-ribosyl)-ATP:diphosphate phospho-alpha-D-ribosyl-transferase | ATP + PRPP => PPi + H+ + Phosphoribosyl-ATP | cytosol | 2.4.2.17 | hisG | -
Phosphoribosyl-ATP pyrophosphohydrolase | H2O + Phosphoribosyl-ATP => PPi + 2 H+ + Phosphoribosyl-AMP | cytosol | 3.6.1.31 | hisI and hisE | -
1-(5-phospho-D-ribosyl)-AMP 1,6-hydrolase | H2O + Phosphoribosyl-AMP <=> phosphoribosylformiminoaicar-phosphate | cytosol | 3.5.4.19 | hisI and hisE | -
N-(5'-Phospho-D-ribosylformimino)-5-amino-1- (5''-phospho-D-ribosyl)-4-imidazolecarboxamide ketol-isomerase | H+ + phosphoribosylformiminoaicar-phosphate <=> phosphoribulosylformimino-AICAR-phosphate | cytosol | 5.3.1.16 | hisA | -
Imidazole-glycerol-3-phosphate synthase | L-Glutamine + phosphoribulosylformimino-AICAR-phosphate => L-Glutamate + 2 H+ + D-erythro-imidazol-glycerol-phosphate + AICAR | cytosol | 2.4.2.-, 4.1.3.-, 4.3.2.10 | hisF and hisH | -
D-erythro-1-(Imidazol-4-yl)glycerol 3-phosphate hydro-lyase | D-erythro-imidazol-glycerol-phosphate => H2O + imidazole acetol-phosphate | cytosol | 4.2.1.19 | hisB | -
Imidazole acetaldehyde:NAD+ oxidoreductase | H2O + NAD + Imidazole acetaldehyde => NADH + 2 H+ + 4-Imidazoleacetate | cytosol | 1.2.1.3 | L593_RS02010 and L593_RS02435 and L593_RS01005 and L593_RS01055 | -
L-Histidinol-phosphate phosphohydrolase | H2O + L-histidinol-phosphate => Phosphate + L-Histidinol | cytosol | 3.1.3.15 | - | -
L-Histidinol:NAD+ oxidoreductase | NAD + L-Histidinol <=> NADH + H+ + L-Histidinal | cytosol | 1.1.1.23 | hisD | -
L-Histidinal:NAD+ oxidoreductase | H2O + NAD + L-Histidinal => NADH + 2 H+ + L-Histidine | cytosol | 1.1.1.23 | hisD | -

Genes: hisC, hisG, hisD, hisI, hisE, hisA, hisF, hisH, L593_RS02010, L593_RS02435, L593_RS01005, L593_RS01055, hisB